Organism: Rattus norvegicus (translated from human by orthology)

Regulation collected from pathway and interaction resources:
1. A0A0G2JSI8 regulates transcription of [this gene product] [HTRIdb; PMID 20610535]
2. Foxp3 regulates transcription of [this gene product] [HTRIdb; PMID 20554955]
3. Tp63 (Tumor protein 63) induces transcription of [this gene product] [HTRI, HTRIdb, DoRothEA confidence D; PMID 17521434]

Target: Me3
Identifier: F1M5N4